Protoporphyrin-IX biosynthesis in Deferribacter autotrophicus

Class: Porphyrin-containing compound metabolism. Proteins placed by automatic annotation (unreviewed entries).

Sub-pathway: 5-aminolevulinate from L-glutamyl-tRNA(Glu)
Step 1 of 2: glutamyl-tRNA reductase (EC 1.2.1.70). Genes: hemA (FHQ18_01075, A0A5A8F897)
  (S)-4-amino-5-oxopentanoate + tRNA(Glu) + NADP(+) = L-glutamyl-tRNA(Glu) + NADPH + H(+) [RHEA:12344]
Step 2 of 2: glutamate-1-semialdehyde 2,1-aminomutase (EC 5.4.3.8). Genes: hemL (FHQ18_04580, A0A5A8F6J1)
  (S)-4-amino-5-oxopentanoate = 5-aminolevulinate [RHEA:14265]

Sub-pathway: coproporphyrinogen-III from 5-aminolevulinate
Step 1 of 4: porphobilinogen synthase (EC 4.2.1.24). Genes: hemB (FHQ18_01090, A0A5A8F900)
  2 5-aminolevulinate = porphobilinogen + 2 H2O + H(+) [RHEA:24064]
Step 3 of 4: uroporphyrinogen-III synthase (EC 4.2.1.75). Genes: FHQ18_01085 (A0A5A8F6P1)
  hydroxymethylbilane = uroporphyrinogen III + H2O [RHEA:18965]
Step 4 of 4: uroporphyrinogen decarboxylase (EC 4.1.1.37). Genes: hemE (FHQ18_08640, A0A5A8F1L5)
  uroporphyrinogen III + 4 H(+) = coproporphyrinogen III + 4 CO2 [RHEA:19865]
